L-histidine biosynthesis in Nesterenkonia alkaliphila

Class: Amino-acid biosynthesis. Proteins placed by automatic annotation (unreviewed entries).

Sub-pathway: L-histidine from 5-phospho-alpha-D-ribose 1-diphosphate
Step 1 of 9: ATP phosphoribosyltransferase (EC 2.4.2.17). Genes: hisG (GNZ21_03935, A0A7K1UGF2)
  1-(5-phospho-beta-D-ribosyl)-ATP + diphosphate = 5-phospho-alpha-D-ribose 1-diphosphate + ATP [RHEA:18473]
Step 2 of 9: phosphoribosyl-ATP diphosphatase (EC 3.6.1.31). Genes: hisE (GNZ21_03930, A0A7K1UGC2)
  1-(5-phospho-beta-D-ribosyl)-ATP + H2O = 1-(5-phospho-beta-D-ribosyl)-5'-AMP + diphosphate + H(+) [RHEA:22828]
Step 3 of 9: phosphoribosyl-AMP cyclohydrolase (EC 3.5.4.19); phosphoribosyl-ATP diphosphatase (EC 3.6.1.31). Genes: hisI (GNZ21_03945, A0A7K1UHF9)
  1-(5-phospho-beta-D-ribosyl)-5'-AMP + H2O = 1-(5-phospho-beta-D-ribosyl)-5-[(5-phospho-beta-D-ribosylamino)methylideneamino]imidazole-4-carboxamide [RHEA:20049]
  1-(5-phospho-beta-D-ribosyl)-ATP + H2O = 1-(5-phospho-beta-D-ribosyl)-5'-AMP + diphosphate + H(+) [RHEA:22828]
Step 4 of 9: 1-(5-phosphoribosyl)-5-[(5-phosphoribosylamino)methylideneamino]imidazole-4-carboxamide isomerase (EC 5.3.1.16). Genes: priA (GNZ21_07405, A0A7K1UIG5)
  1-(5-phospho-beta-D-ribosyl)-5-[(5-phospho-beta-D-ribosylamino)methylideneamino]imidazole-4-carboxamide = 5-[(5-phospho-1-deoxy-D-ribulos-1-ylimino)methylamino]-1-(5-phospho-beta-D-ribosyl)imidazole-4-carboxamide [RHEA:15469]
Step 5 of 9: imidazole glycerol-phosphate synthase (EC 4.3.2.10). Genes: hisF (GNZ21_03940, A0A7K1UGB7)
  5-[(5-phospho-1-deoxy-D-ribulos-1-ylimino)methylamino]-1-(5-phospho-beta-D-ribosyl)imidazole-4-carboxamide + L-glutamine = D-erythro-1-(imidazol-4-yl)glycerol 3-phosphate + 5-amino-1-(5-phospho-beta-D-ribosyl)imidazole-4-carboxamide + L-glutamate + H(+) [RHEA:24793]
Step 5 of 9: imidazole glycerol-phosphate synthase (EC 4.3.2.10); glutaminase (EC 3.5.1.2). Genes: hisH (GNZ21_07410, A0A7K1UI85)
  5-[(5-phospho-1-deoxy-D-ribulos-1-ylimino)methylamino]-1-(5-phospho-beta-D-ribosyl)imidazole-4-carboxamide + L-glutamine = D-erythro-1-(imidazol-4-yl)glycerol 3-phosphate + 5-amino-1-(5-phospho-beta-D-ribosyl)imidazole-4-carboxamide + L-glutamate + H(+) [RHEA:24793]
  L-glutamine + H2O = L-glutamate + NH4(+) [RHEA:15889]
Step 6 of 9: imidazoleglycerol-phosphate dehydratase (EC 4.2.1.19). Genes: hisB (GNZ21_07415, A0A7K1UIF3)
  D-erythro-1-(imidazol-4-yl)glycerol 3-phosphate = 3-(imidazol-4-yl)-2-oxopropyl phosphate + H2O [RHEA:11040]
Step 7 of 9: histidinol-phosphate transaminase (EC 2.6.1.9). Genes: hisC (GNZ21_07420, A0A7K1UI99)
  L-histidinol phosphate + 2-oxoglutarate = 3-(imidazol-4-yl)-2-oxopropyl phosphate + L-glutamate [RHEA:23744]
Step 8 of 9: histidinol-phosphatase (EC 3.1.3.15). Genes: hisN (GNZ21_07250, A0A7K1UIE4)
  L-histidinol phosphate + H2O = L-histidinol + phosphate [RHEA:14465]
Step 9 of 9: histidinol dehydrogenase (EC 1.1.1.23). Genes: hisD (GNZ21_11215, A0A7K1UKC0)
  L-histidinol + 2 NAD(+) + H2O = L-histidine + 2 NADH + 3 H(+) [RHEA:20641]
